A KEGG organism pathway
Organism: Brevundimonas diminuta (Prokaryotes > Bacteria > Alphaproteobacteria > Brevundimonas)
Projected from a reference pathway through KEGG orthologs, so not all of it need apply to this organism.

[Genes]
- recJ (EQG53_14050): single-stranded-DNA-specific exonuclease RecJ [K07462; EC 3.1.-.-]
- ssb (EQG53_15080): single-stranded DNA-binding protein [K03111]
- EQG53_00975: hypothetical protein [K03111]
- EQG53_00980: single-stranded DNA-binding protein [K03111]
- EQG53_12010: single-stranded DNA-binding protein [K03111]
- EQG53_12015: hypothetical protein [K03111]
- recF (EQG53_03110): DNA replication/repair protein RecF [K03629]
- recO (EQG53_14260): DNA repair protein RecO [K03584]
- recR (EQG53_01780): recombination protein RecR [K06187]
- recA (EQG53_00135): recombinase RecA [K03553]
- polA (EQG53_05165): DNA polymerase I [K02335; EC 2.7.7.7]
- ruvA (EQG53_06740): Holliday junction branch migration protein RuvA [K03550]
- ruvB (EQG53_06735): Holliday junction branch migration DNA helicase RuvB [K03551; EC 5.6.2.4]
- ruvC (EQG53_06745): crossover junction endodeoxyribonuclease RuvC [K01159; EC 3.1.21.10]
- recG (EQG53_12925): ATP-dependent DNA helicase RecG [K03655; EC 5.6.2.4]
- EQG53_10360: DNA polymerase III subunit alpha [K02337; EC 2.7.7.7]
- EQG53_03120: DNA polymerase III subunit beta [K02338; EC 2.7.7.7]
- EQG53_01810: DNA polymerase III subunit gamma/tau [K02343; EC 2.7.7.7]
- EQG53_04075: DNA polymerase III subunit delta [K02340; EC 2.7.7.7]
- EQG53_11765: DNA polymerase III subunit delta' [K02341; EC 2.7.7.7]
- dnaQ (EQG53_03995): DNA polymerase III subunit epsilon [K02342; EC 2.7.7.7]
- EQG53_09620: exonuclease [K02342; EC 2.7.7.7]
- EQG53_14510: DNA polymerase III subunit chi [K02339; EC 2.7.7.7]
- EQG53_02075: primosomal protein N' [K04066; EC 5.6.2.4]
- EQG53_05480: hypothetical protein [K10873]

This pathway is Homologous recombination - Brevundimonas diminuta.
KEGG pathway bdm03440
Class: Genetic Information Processing > Replication and repair

Homologous recombination (HR) is essential for the accurate repair of DNA double-strand breaks (DSBs), potentially lethal lesions. HR takes place in the late S-G2 phase of the cell cycle and involves the generation of a single-stranded region of DNA, followed by strand invasion, formation of a Holliday junction, DNA synthesis using the intact strand as a template, branch migration and resolution. It is investigated that RecA/Rad51 family proteins play a central role. The breast cancer susceptibility protein Brca2 and the RecQ helicase BLM (Bloom syndrome mutated) are tumor suppressors that maintain genome integrity, at least in part, through HR.
